# Fatty acid degradation - Corynebacterium doosanense
KEGG pathway cdo00071
Organism: Corynebacterium doosanense (Prokaryotes > Bacteria > Actinomycetota > Corynebacterium)
Derived from the reference map by orthology, which does not show that the pathway is active here.
Class: Metabolism > Lipid metabolism

[beta-Oxidation (module M00087, partly present)]
1) Palmitoyl-CoA => trans-Hexadec-2-enoyl-CoA. Palmitoyl-CoA + FAD <=> trans-Hexadec-2-enoyl-CoA + FADH2 (R01279, EC 1.3.3.6). Catalysed by acyl-CoA oxidase: CDOO_09020.
2) trans-Hexadec-2-enoyl-CoA <=> (S)-3-Hydroxyhexadecanoyl-CoA. (S)-3-Hydroxyhexadecanoyl-CoA <=> trans-Hexadec-2-enoyl-CoA + H2O (R04738, EC 4.2.1.17). Catalysed by 3-hydroxyacyl-CoA dehydrogenase / enoyl-CoA hydratase / 3-hydroxybutyryl-CoA epimerase: CDOO_04705.
3) (S)-3-Hydroxyhexadecanoyl-CoA <=> 3-Oxopalmitoyl-CoA. (S)-3-Hydroxyhexadecanoyl-CoA + NAD+ <=> 3-Oxopalmitoyl-CoA + NADH + H+ (R04737, EC 1.1.1.35). Catalysed by 3-hydroxyacyl-CoA dehydrogenase / enoyl-CoA hydratase / 3-hydroxybutyryl-CoA epimerase: CDOO_04705; 3-hydroxyacyl-CoA dehydrogenase: CDOO_04640.
4) 3-Oxopalmitoyl-CoA <=> Tetradecanoyl-CoA + Acetyl-CoA. Reaction R03991. No gene is listed for this step.
5) Tetradecanoyl-CoA => trans-Tetradec-2-enoyl-CoA. Tetradecanoyl-CoA + FAD <=> trans-Tetradec-2-enoyl-CoA + FADH2 (R03990, EC 1.3.3.6). Catalysed by acyl-CoA oxidase: CDOO_09020.
6) trans-Tetradec-2-enoyl-CoA <=> (S)-3-Hydroxytetradecanoyl-CoA. (S)-3-Hydroxytetradecanoyl-CoA <=> trans-Tetradec-2-enoyl-CoA + H2O (R04740, EC 4.2.1.17). Catalysed by 3-hydroxyacyl-CoA dehydrogenase / enoyl-CoA hydratase / 3-hydroxybutyryl-CoA epimerase: CDOO_04705.
7) (S)-3-Hydroxytetradecanoyl-CoA <=> 3-Oxotetradecanoyl-CoA. (S)-3-Hydroxytetradecanoyl-CoA + NAD+ <=> 3-Oxotetradecanoyl-CoA + NADH (R04739, EC 1.1.1.35). Catalysed by 3-hydroxyacyl-CoA dehydrogenase / enoyl-CoA hydratase / 3-hydroxybutyryl-CoA epimerase: CDOO_04705; 3-hydroxyacyl-CoA dehydrogenase: CDOO_04640.
8) 3-Oxotetradecanoyl-CoA <=> Lauroyl-CoA + Acetyl-CoA. Reaction R03858. No gene is listed for this step.
9) Lauroyl-CoA => 2-trans-Dodecenoyl-CoA. Lauroyl-CoA + FAD <=> 2-trans-Dodecenoyl-CoA + FADH2 (R03857, EC 1.3.3.6). Catalysed by acyl-CoA oxidase: CDOO_09020.
10) 2-trans-Dodecenoyl-CoA <=> (S)-3-Hydroxydodecanoyl-CoA. (S)-3-Hydroxydodecanoyl-CoA <=> 2-trans-Dodecenoyl-CoA + H2O (R04170, EC 4.2.1.17). Catalysed by 3-hydroxyacyl-CoA dehydrogenase / enoyl-CoA hydratase / 3-hydroxybutyryl-CoA epimerase: CDOO_04705.
11) (S)-3-Hydroxydodecanoyl-CoA <=> 3-Oxododecanoyl-CoA. (S)-3-Hydroxydodecanoyl-CoA + NAD+ <=> 3-Oxododecanoyl-CoA + NADH + H+ (R04741, EC 1.1.1.35). Catalysed by 3-hydroxyacyl-CoA dehydrogenase / enoyl-CoA hydratase / 3-hydroxybutyryl-CoA epimerase: CDOO_04705; 3-hydroxyacyl-CoA dehydrogenase: CDOO_04640.
12) 3-Oxododecanoyl-CoA <=> Decanoyl-CoA + Acetyl-CoA. Reaction R04742. No gene is listed for this step.
13) Decanoyl-CoA => trans-Dec-2-enoyl-CoA. Decanoyl-CoA + FAD <=> trans-Dec-2-enoyl-CoA + FADH2 (R04754, EC 1.3.3.6). Catalysed by acyl-CoA oxidase: CDOO_09020.
14) trans-Dec-2-enoyl-CoA <=> (S)-Hydroxydecanoyl-CoA. (S)-Hydroxydecanoyl-CoA <=> trans-Dec-2-enoyl-CoA + H2O (R04744, EC 4.2.1.17). Catalysed by 3-hydroxyacyl-CoA dehydrogenase / enoyl-CoA hydratase / 3-hydroxybutyryl-CoA epimerase: CDOO_04705.
15) (S)-Hydroxydecanoyl-CoA <=> 3-Oxodecanoyl-CoA. (S)-Hydroxydecanoyl-CoA + NAD+ <=> 3-Oxodecanoyl-CoA + NADH + H+ (R04743, EC 1.1.1.35). Catalysed by 3-hydroxyacyl-CoA dehydrogenase: CDOO_04640.
16) 3-Oxodecanoyl-CoA <=> Octanoyl-CoA + Acetyl-CoA. Reaction R03778. No gene is listed for this step.
17) Octanoyl-CoA => trans-Oct-2-enoyl-CoA. Octanoyl-CoA + FAD <=> trans-Oct-2-enoyl-CoA + FADH2 (R03777, EC 1.3.3.6). Catalysed by acyl-CoA oxidase: CDOO_09020.
18) trans-Oct-2-enoyl-CoA <=> (S)-3-Hydroxyoctanoyl-CoA. (S)-3-Hydroxyoctanoyl-CoA <=> trans-Oct-2-enoyl-CoA + H2O (R04746, EC 4.2.1.17). Catalysed by 3-hydroxyacyl-CoA dehydrogenase / enoyl-CoA hydratase / 3-hydroxybutyryl-CoA epimerase: CDOO_04705.
19) (S)-3-Hydroxyoctanoyl-CoA <=> 3-Oxooctanoyl-CoA. (S)-3-Hydroxyoctanoyl-CoA + NAD+ <=> 3-Oxooctanoyl-CoA + NADH + H+ (R04745, EC 1.1.1.35). Catalysed by 3-hydroxyacyl-CoA dehydrogenase / enoyl-CoA hydratase / 3-hydroxybutyryl-CoA epimerase: CDOO_04705; 3-hydroxyacyl-CoA dehydrogenase: CDOO_04640.
20) 3-Oxooctanoyl-CoA <=> Hexanoyl-CoA + Acetyl-CoA. Reaction R04747. No gene is listed for this step.
21) Hexanoyl-CoA => trans-Hex-2-enoyl-CoA. Hexanoyl-CoA + FAD <=> trans-Hex-2-enoyl-CoA + FADH2 (R04751, EC 1.3.3.6). Catalysed by acyl-CoA oxidase: CDOO_09020.
22) trans-Hex-2-enoyl-CoA <=> (S)-Hydroxyhexanoyl-CoA. (S)-Hydroxyhexanoyl-CoA <=> trans-Hex-2-enoyl-CoA + H2O (R04749, EC 4.2.1.17). Catalysed by 3-hydroxyacyl-CoA dehydrogenase / enoyl-CoA hydratase / 3-hydroxybutyryl-CoA epimerase: CDOO_04705.
23) (S)-Hydroxyhexanoyl-CoA <=> 3-Oxohexanoyl-CoA. (S)-Hydroxyhexanoyl-CoA + NAD+ <=> 3-Oxohexanoyl-CoA + NADH + H+ (R04748, EC 1.1.1.35). Catalysed by 3-hydroxyacyl-CoA dehydrogenase / enoyl-CoA hydratase / 3-hydroxybutyryl-CoA epimerase: CDOO_04705; 3-hydroxyacyl-CoA dehydrogenase: CDOO_04640.
24) 3-Oxohexanoyl-CoA <=> Butanoyl-CoA + Acetyl-CoA. Acetyl-CoA + Butanoyl-CoA <=> CoA + 3-Oxohexanoyl-CoA (R01177, EC 2.3.1.9). Catalysed by acetyl-CoA C-acetyltransferase: CDOO_04710, CDOO_09025, CDOO_10580, CDOO_12500.
25) Butanoyl-CoA => Crotonoyl-CoA. Butanoyl-CoA + FAD <=> FADH2 + Crotonoyl-CoA (R01175, EC 1.3.3.6). Catalysed by acyl-CoA oxidase: CDOO_09020.
26) Crotonoyl-CoA <=> (S)-3-Hydroxybutanoyl-CoA. (S)-3-Hydroxybutanoyl-CoA <=> Crotonoyl-CoA + H2O (R03026, EC 4.2.1.17). Catalysed by 3-hydroxyacyl-CoA dehydrogenase / enoyl-CoA hydratase / 3-hydroxybutyryl-CoA epimerase: CDOO_04705.
27) (S)-3-Hydroxybutanoyl-CoA <=> Acetoacetyl-CoA. (S)-3-Hydroxybutanoyl-CoA + NAD+ <=> Acetoacetyl-CoA + NADH + H+ (R01975, EC 1.1.1.35). Catalysed by 3-hydroxyacyl-CoA dehydrogenase / enoyl-CoA hydratase / 3-hydroxybutyryl-CoA epimerase: CDOO_04705; 3-hydroxyacyl-CoA dehydrogenase: CDOO_04640.
28) Acetoacetyl-CoA <=> Acetyl-CoA. 2 Acetyl-CoA <=> CoA + Acetoacetyl-CoA (R00238, EC 2.3.1.9). Catalysed by acetyl-CoA C-acetyltransferase: CDOO_04710, CDOO_09025, CDOO_10580, CDOO_12500.

[Further reactions]
* Hexadecanoic acid <=> Palmitoyl-CoA. ATP + Hexadecanoic acid + CoA <=> AMP + Palmitoyl-CoA + Diphosphate (R01280, EC 6.2.1.3). Catalysed by long-chain-fatty-acid---CoA ligase: CDOO_02305, CDOO_10180.
* (S)-3-Hydroxybutanoyl-CoA <=> (R)-3-Hydroxybutanoyl-CoA (R03276, EC 5.1.2.3). Catalysed by 3-hydroxyacyl-CoA dehydrogenase / enoyl-CoA hydratase / 3-hydroxybutyryl-CoA epimerase: CDOO_04705.
* Glutaryl-CoA => Crotonoyl-CoA. Glutaryl-CoA + FAD <=> FADH2 + Crotonoyl-CoA + CO2 (R02487, EC 1.3.8.6). Catalysed by glutaryl-CoA dehydrogenase: CDOO_04635.
* Primary alcohol <=> Aldehyde. Primary alcohol + NAD+ <=> Aldehyde + NADH + H+ (R00623, EC 1.1.1.1). Catalysed by alcohol dehydrogenase, propanol-preferring: CDOO_00295.

[Modules complete in this genome]
* beta-Oxidation, acyl-CoA synthesis (M00086)
